Organism: Hymenobacter ginkgonis. Proteins placed by automatic annotation (unreviewed entries).

Sub-pathway: L-threonine from L-aspartate
Step 1 of 5: aspartate kinase (EC 2.7.2.4). Genes: GO988_04135 (A0A7K1TAS1)
  L-aspartate + ATP = 4-phospho-L-aspartate + ADP [RHEA:23776]
Step 1 of 5: aspartate kinase (EC 2.7.2.4); homoserine dehydrogenase (EC 1.1.1.3). Genes: thrA (GO988_18670, A0A7K1TIX4)
  L-aspartate + ATP = 4-phospho-L-aspartate + ADP [RHEA:23776]
  L-homoserine + NAD(+) = L-aspartate 4-semialdehyde + NADH + H(+) [RHEA:15757]
  L-homoserine + NADP(+) = L-aspartate 4-semialdehyde + NADPH + H(+) [RHEA:15761]
Step 2 of 5: aspartate-semialdehyde dehydrogenase (EC 1.2.1.11). Genes: asd (GO988_09565, A0A7K1TDV1)
  L-aspartate 4-semialdehyde + phosphate + NADP(+) = 4-phospho-L-aspartate + NADPH + H(+) [RHEA:24284]
Step 3 of 5: homoserine dehydrogenase (EC 1.1.1.3). Genes: GO988_02205 (A0A7K1T9Z7)
  L-homoserine + NADP(+) = L-aspartate 4-semialdehyde + NADPH + H(+) [RHEA:15761]
Step 4 of 5: homoserine kinase (EC 2.7.1.39). Genes: thrB (GO988_18675, A0A7K1TIW9)
  L-homoserine + ATP = O-phospho-L-homoserine + ADP + H(+) [RHEA:13985]
Step 5 of 5: threonine synthase (EC 4.2.3.1). Genes: thrC (GO988_18680, A0A7K1TJJ3)
  O-phospho-L-homoserine + H2O = L-threonine + phosphate [RHEA:10840]

Pathway: L-threonine biosynthesis (amino-acid biosynthesis) in Hymenobacter ginkgonis.
